Cysteine biosynthesis in Saccharomonospora viridis DSM 43017

Genome GCF_000023865.1 (Actinomycetota); 4 of 8 orthologous groups present.

- CysN, Sulfate adenylyltransferase large subunit (COG2895; EC 2.7.7.4): SVIR_RS06245 (WP_015785642.1, 425 aa)
  sulfate + ATP + H(+) = adenosine 5'-phosphosulfate + diphosphate
- CysH, Phosphoadenylyl sulfate (PAPS) reductase (COG0175; EC 1.8.4.8): SVIR_RS06250 (WP_015785643.1, 306 aa), SVIR_RS06255 (WP_015785644.1, 233 aa)
  [thioredoxin]-disulfide + sulfite + adenosine 3',5'-bisphosphate + 2 H(+) = [thioredoxin]-dithiol + 3'-phosphoadenylyl sulfate
- CysI, Sulfite reductase beta subunit (hemoprotein) (COG0155; EC 1.8.1.2): SVIR_RS06260 (WP_015785645.1, 560 aa), SVIR_RS08590 (WP_015786104.1, 292 aa)
  hydrogen sulfide + 3 NADP(+) + 3 H2O = sulfite + 3 NADPH + 4 H(+)
- CysK, Cysteine synthase (COG0031; EC 2.5.1.47): SVIR_RS01490 (WP_012795817.1, 354 aa), SVIR_RS14240 (WP_015787206.1, 316 aa), SVIR_RS15590 (WP_015787472.1, 457 aa)
  O-acetyl-L-serine + hydrogen sulfide = L-cysteine + acetate
Not found in this genome: MET3 (COG2046), CysC (COG0529), CysJ (COG0369), CysE (COG1045)
